Chorismate biosynthesis in Vulgatibacter incomptus

Class: Metabolic intermediate biosynthesis. Proteins placed by automatic annotation (unreviewed entries).

Sub-pathway: chorismate from D-erythrose 4-phosphate and phosphoenolpyruvate
Step 2 of 7: 3-dehydroquinate synthase (EC 4.2.3.4). Genes: aroB (AKJ08_3170, A0A0K1PGX6)
  7-phospho-2-dehydro-3-deoxy-D-arabino-heptonate = 3-dehydroquinate + phosphate [RHEA:21968]
Step 3 of 7: 3-dehydroquinate dehydratase (EC 4.2.1.10). Genes: aroQ (AKJ08_3171, A0A0K1PI55)
  3-dehydroquinate = 3-dehydroshikimate + H2O [RHEA:21096]
Step 4 of 7: shikimate dehydrogenase (NADP(+)) (EC 1.1.1.25). Genes: aroE (AKJ08_3168, A0A0K1PHA9)
  shikimate + NADP(+) = 3-dehydroshikimate + NADPH + H(+) [RHEA:17737]
Step 5 of 7: shikimate kinase (EC 2.7.1.71). Genes: aroK (AKJ08_1018, A0A0K1PB27)
  shikimate + ATP = 3-phosphoshikimate + ADP + H(+) [RHEA:13121]
Step 5 of 7: shikimate kinase (EC 2.7.1.71); chorismate synthase (EC 4.2.3.5). Genes: aroK (AKJ08_3169, A0A0K1PH06)
  shikimate + ATP = 3-phosphoshikimate + ADP + H(+) [RHEA:13121]
  5-O-(1-carboxyvinyl)-3-phosphoshikimate = chorismate + phosphate [RHEA:21020]
Step 6 of 7: 3-phosphoshikimate 1-carboxyvinyltransferase (EC 2.5.1.19). Genes: aroA (AKJ08_3167, A0A0K1PGZ0)
  3-phosphoshikimate + phosphoenolpyruvate = 5-O-(1-carboxyvinyl)-3-phosphoshikimate + phosphate [RHEA:21256]
